Organism: Desulfotruncus arcticus DSM 17038. Proteins placed by automatic annotation (unreviewed entries).

Sub-pathway: L-seryl-tRNA(Sec) from L-serine and tRNA(Sec)
Step 1 of 1: serine--tRNA ligase (EC 6.1.1.11). Genes: serS (SAMN05660649_03342, A0A1I2WA25)
  tRNA(Sec) + L-serine + ATP = L-seryl-tRNA(Sec) + AMP + diphosphate + H(+) [RHEA:42580]
  tRNA(Ser) + L-serine + ATP = L-seryl-tRNA(Ser) + AMP + diphosphate + H(+) [RHEA:12292]

Sub-pathway: selenocysteinyl-tRNA(Sec) from L-seryl-tRNA(Sec) (bacterial route)
Step 1 of 1: L-seryl-tRNA(Sec) selenium transferase (EC 2.9.1.1). Genes: selA (SAMN05660649_00450, A0A1I2NG96)
  L-seryl-tRNA(Sec) + selenophosphate + H(+) = L-selenocysteinyl-tRNA(Sec) + phosphate [RHEA:22728]

Pathway: selenocysteinyl-tRNA(Sec) biosynthesis (aminoacyl-trna biosynthesis) in Desulfotruncus arcticus DSM 17038.
